A KEGG organism pathway
Organism: Tympanuchus pallidicinctus (lesser prairie-chicken) (Eukaryotes > Animals > Birds > Galliformes)
Derived from the reference map by orthology, which does not show that the pathway is active here.

[Reaction sequence 1 (genes listed for only part of it)]
1. Keratan sulfate => (Gal)2 (GlcNAc)2 (S)3. Reaction R07805. No gene is listed for this step.
2. (Gal)2 (GlcNAc)2 (S)3 => (Gal)2 (GlcNAc)2 (S)2. G01945 + H2O <=> G01977 + Sulfate (R07806, EC 3.1.6.4). Catalysed by N-acetylgalactosamine-6-sulfatase: GALNS (128082263).
3. (Gal)2 (GlcNAc)2 (S)2 => (Gal)1 (GlcNAc)2 (S)2. G01977 + H2O <=> G13073 + D-Galactose (R07807, EC 3.2.1.23). Catalysed by beta-galactosidase: GLB1 (128086079).
4. (Gal)1 (GlcNAc)2 (S)2 => (Gal)1 (GlcNAc)2 (S)1. G13073 + H2O <=> G13074 + Sulfate (R07808, EC 3.1.6.14). Catalysed by N-acetylglucosamine-6-sulfatase: GNS (128073995).
5. (Gal)1 (GlcNAc)2 (S)1 => (Gal)1 (GlcNAc)1 (S)1. G13074 + H2O <=> G01391 + N-Acetyl-D-glucosamine (R07809, EC 3.2.1.52). Catalysed by hexosaminidase: HEXA (128075136), HEXB (128089244).
- Alternative to steps 4-5: (Gal)1 (GlcNAc)2 (S)2 => (Gal)1 (GlcNAc)1 (S)1. G13073 + H2O <=> G01391 + N-Acetyl-D-glucosamine 6-sulfate (R07810, EC 3.2.1.52). Catalysed by hexosaminidase: HEXA, HEXB.

[Reaction sequence 2 (genes listed for only part of it)]
1. Dermatan sulfate => (GalNAc)2 (GlcA)1 (LIdoA)1 (S)3. Reaction R07820. No gene is listed for this step.
2. (GalNAc)2 (GlcA)1 (LIdoA)1 (S)3 => (GalNAc)2 (GlcA)1 (LIdoA)1 (S)2. G13041 + H2O <=> G13042 + Sulfate (R07821, EC 3.1.6.13). Catalysed by iduronate 2-sulfatase: IDS (128076028).
3. (GalNAc)2 (GlcA)1 (LIdoA)1 (S)2 => (GalNAc)2 (GlcA)1 (S)2. G13042 + H2O <=> G12336 + L-Iduronic acid (R07822, EC 3.2.1.76). Catalysed by L-iduronidase: IDUA (128089219).
4. (GalNAc)2 (GlcA)1 (S)2 => (GalNAc)2 (GlcA)1 (S)1. G12336 + H2O <=> G13043 + Sulfate (R07823, EC 3.1.6.12). Catalysed by arylsulfatase B: ARSB (128074390).
5. (GalNAc)2 (GlcA)1 (S)1 => DWA-2. G13043 + H2O <=> DWA-2 + N-Acetylgalactosamine (R07824, EC 3.2.1.35). Catalysed by hyaluronoglucosaminidase: 128073203, 128073207, HYAL1 (128078330), HYAL3 (128078535), HYAL2 (128078582).

[Reaction sequence 3 (genes listed for only part of it)]
1. Heparan sulfate <=> (GlcA)2 (GlcN)1 (GlcNAc)1 (LIdoA)1 (S)4. Heparan sulfate + H2O <=> Heparan sulfate + G13034 (R07811, EC 3.2.1.166, 3.2.1.-). Catalysed by heparanase: HPSE (128080525); heparanase 2: HPSE2 (128077731).
2. (GlcA)2 (GlcN)1 (GlcNAc)1 (LIdoA)1 (S)4 => (GlcA)2 (GlcN)1 (GlcNAc)1 (LIdoA)1 (S)3. G13034 + H2O <=> G13035 + Sulfate (R07812, EC 3.1.6.13). Catalysed by iduronate 2-sulfatase: IDS.
3. (GlcA)2 (GlcN)1 (GlcNAc)1 (LIdoA)1 (S)3 => (GlcA)2 (GlcN)1 (GlcNAc)1 (S)3. G13035 + H2O <=> G13036 + L-Iduronic acid (R07813, EC 3.2.1.76). Catalysed by L-iduronidase: IDUA.
4. (GlcA)2 (GlcN)1 (GlcNAc)1 (S)3 => (GlcA)2 (GlcN)1 (GlcNAc)1 (S)2. G13036 + H2O <=> G13037 + Sulfate (R07814, EC 3.10.1.1). Catalysed by N-sulfoglucosamine sulfohydrolase: SGSH (128082899).
5. (GlcA)2 (GlcN)1 (GlcNAc)1 (S)2 => (GlcA)2 (GlcNAc)2 (S)2. Reaction R07815. No gene is listed for this step.
6. (GlcA)2 (GlcNAc)2 (S)2 => (GlcA)2 (GlcNAc)1 (S)2. G13038 + H2O <=> G13039 + N-Acetyl-D-glucosamine (R07816, EC 3.2.1.50). Catalysed by alpha-N-acetylglucosaminidase: NAGLU (128089003).
7. (GlcA)2 (GlcNAc)1 (S)2 => (GlcA)2 (GlcNAc)1 (S)1. Reaction R07817. No gene is listed for this step.
8. (GlcA)2 (GlcNAc)1 (S)1 => (GlcA)1 (GlcNAc)1 (S)1. G13040 + H2O <=> G09660 + D-Glucuronate (R07818, EC 3.2.1.31). Catalysed by beta-glucuronidase: GUSB (128083567).
9. (GlcA)1 (GlcNAc)1 (S)1 => (GlcA)1 (GlcNAc)1. G09660 + H2O <=> G02632 + Sulfate (R07819, EC 3.1.6.14). Catalysed by N-acetylglucosamine-6-sulfatase: GNS.

[Further reactions]
- (GalNAc)2 (GlcA)1 (S)2 => DWA-2. G12336 + H2O <=> DWA-2 + N-Acetylgalactosamine 4-sulfate (R07825, EC 3.2.1.35). Catalysed by hyaluronoglucosaminidase: 128073203, 128073207, HYAL1, HYAL3, HYAL2.
- Hyaluronic acid => (GlcA)2 (GlcNAc)2. Hyaluronic acid + H2O <=> Hyaluronic acid + G00526 (R10905, EC 3.2.1.35). Catalysed by hyaluronoglucosaminidase: 128073203, 128073207, HYAL1, HYAL3, HYAL2.
- (GlcA)2 (GlcNAc)2 => (GlcA)1 (GlcNAc)2. G00526 + H2O <=> G00711 + D-Glucuronate (R10830, EC 3.2.1.31). Catalysed by beta-glucuronidase: GUSB.

Name of this pathway: Glycosaminoglycan degradation - Tympanuchus pallidicinctus (lesser prairie-chicken)
KEGG pathway tpai00531
Class: Metabolism > Glycan biosynthesis and metabolism

[Modules complete in this genome]
- Dermatan sulfate degradation (M00076)
- Chondroitin sulfate degradation (M00077)
- Keratan sulfate degradation (M00079)
